Organism: Lotus japonicus
Source: MapMan bin assignment (MapMan store resource 543)

Kinase (1):
lotjagi1g1v0047700

MapMan bin: Carbohydrate metabolism > nucleotide sugar biosynthesis > UDP-N-acetylglucosamine biosynthesis > salvage biosynthesis
Identifier: 3.13.9.2
Parent bin: Carbohydrate metabolism > nucleotide sugar biosynthesis > UDP-N-acetylglucosamine biosynthesis
Child terms with annotated genes: Carbohydrate metabolism > nucleotide sugar biosynthesis > UDP-N-acetylglucosamine biosynthesis > salvage biosynthesis > N-acetylglucosamine kinase (1)
